A KEGG organism pathway
Organism: Kangiella profundi (Prokaryotes > Bacteria > other Gammaproteobacteria > Kangiella)
Genes are placed on KEGG's reference pathway by orthology. The organism may not use every step.

Genes
* mutS (CW740_06735): DNA mismatch repair protein MutS [K03555]
* CW740_02330: DNA mismatch repair protein MutL [K03572]
* CW740_11480: DNA mismatch repair endonuclease MutH [K03573]
* CW740_00635: DNA helicase II [K03657; EC 5.6.2.4]
* CW740_08540: exodeoxyribonuclease VII large subunit [K03601; EC 3.1.11.6]
* CW740_02180: exodeoxyribonuclease VII small subunit [K03602; EC 3.1.11.6]
* recJ (CW740_03830): single-stranded-DNA-specific exonuclease RecJ [K07462; EC 3.1.-.-]
* CW740_09870: single-stranded DNA-binding protein [K03111]
* CW740_08850: DNA polymerase III subunit alpha [K02337; EC 2.7.7.7]
* CW740_00010: DNA polymerase III subunit beta [K02338; EC 2.7.7.7]
* CW740_04885: DNA polymerase III subunit gamma/tau [K02343; EC 2.7.7.7]
* holA (CW740_01365): DNA polymerase III subunit delta [K02340; EC 2.7.7.7]
* holB (CW740_05720): DNA polymerase III subunit delta' [K02341; EC 2.7.7.7]
* CW740_09000: DNA polymerase III subunit epsilon [K02342; EC 2.7.7.7]
* CW740_08495: DNA polymerase III subunit chi [K02339; EC 2.7.7.7]
* ligA (CW740_05595): DNA ligase [K01972; EC 6.5.1.2]
* CW740_09945: DNA adenine methylase [K06223; EC 2.1.1.72]

This pathway is Mismatch repair - Kangiella profundi.
KEGG pathway kpd03430
Class: Genetic Information Processing > Replication and repair
